Protein biosynthesis > ribosome biogenesis > large ribosomal subunit (LSU) > LSU processome > pre-60S ribosomal subunit nuclear export > NOC export complexes > component NOC2
Zea mays, MapMan bin assignment (PLAZA 5.0)

Identifier: 17.1.2.2.2.1.2
Parent bin: Protein biosynthesis > ribosome biogenesis > large ribosomal subunit (LSU) > LSU processome > pre-60S ribosomal subunit nuclear export > NOC export complexes

Genes assigned to this bin (7):
- LOC100193047 (uncharacterized LOC100193047)
- LOC100382327 (uncharacterized LOC100382327)
- Zm00001eb004610
- Zm00001eb008040
- Zm00001eb054850
- Zm00001eb203560
- Zm00001eb217460
